Pathway: Arabinogalactan biosynthesis - Mycobacterium - Gordonia amicalis
KEGG pathway gami00572
Organism: Gordonia amicalis (Prokaryotes > Bacteria > Actinomycetota > Gordonia)
Genes are placed on KEGG's reference pathway by orthology. The organism may not use every step.
Class: Metabolism > Glycan biosynthesis and metabolism

Just like lipoarabinomannan (map00571), arabinogalactan (AG) is a major heteropolysaccharide found on the mycobacterium cell wall. AG consists of a linear galactan chain of galactofuranosyl (Galf) residues covalently connected to peptidoglycan (PG), with branches of three similar arabinan chains comprising arabinofuranosyl (Araf) residues. The non-reducing ends of arabinans are often covalently attached to the long fatty acids of mycolic acids. Thus, the covalently linked network of PG and mycolylated AG, termed the mycolyl-arabinogalactan-peptidoglycan (mAGP) complex, forms an exceptionally robust cell wall and provides a permeability barrier to antibiotics.

## Galactofuranan biosynthesis, decaprenyl phosphate + UDP-GlcNAc (+ dTDP-Rha/UDP-Galf) => GL-5 (module M00888, complete in this genome)
1. Decaprenol phosphate + UDP-N-acetyl-D-glucosamine => GlcNAc-pyrophosphoryldecaprenol. UDP-N-acetyl-D-glucosamine + Decaprenol phosphate <=> UMP + GlcNAc-pyrophosphoryldecaprenol (R12075, EC 2.7.8.35). Catalysed by UDP-GlcNAc:undecaprenyl-phosphate/decaprenyl-phosphate GlcNAc-1-phosphate transferase: IHQ52_12265.
2. GlcNAc-pyrophosphoryldecaprenol + dTDP-L-rhamnose => Rhamnosyl-N-acetyl-glucosaminyl-decaprenyl diphosphate. dTDP-L-rhamnose + GlcNAc-pyrophosphoryldecaprenol <=> dTDP + Rhamnosyl-N-acetyl-glucosaminyl-decaprenyl diphosphate (R12077, EC 2.4.1.289). Catalysed by N-acetylglucosaminyl-diphospho-decaprenol L-rhamnosyltransferase: IHQ52_11990.
3. Rhamnosyl-N-acetyl-glucosaminyl-decaprenyl diphosphate + UDP-alpha-D-galactofuranose => Glycolipid 3. UDP-alpha-D-galactofuranose + Rhamnosyl-N-acetyl-glucosaminyl-decaprenyl diphosphate <=> UDP + Glycolipid 3 (R12078, EC 2.4.1.287). Catalysed by rhamnopyranosyl-N-acetylglucosaminyl-diphospho-decaprenol beta-1,3/1,4-galactofuranosyltransferase: IHQ52_03090.
4. Glycolipid 3 => Glycolipid 4. UDP-alpha-D-galactofuranose + Glycolipid 3 <=> UDP + Glycolipid 4 (R12079, EC 2.4.1.287). Catalysed by rhamnopyranosyl-N-acetylglucosaminyl-diphospho-decaprenol beta-1,3/1,4-galactofuranosyltransferase: IHQ52_03090.
5. Glycolipid 4 => Glycolipid 5. UDP-alpha-D-galactofuranose + Glycolipid 4 <=> UDP + Glycolipid 5 (R12080, EC 2.4.1.288). Catalysed by galactofuranosylgalactofuranosylrhamnosyl-N-acetylglucosaminyl-diphospho-decaprenol beta-1,5/1,6-galactofuranosyltransferase: IHQ52_03290.

## Further reactions
AGP + Trehalose monomycolate => mAGP. Trehalose monomycolate + AGP <=> alpha,alpha-Trehalose + mAGP (R13278, EC 2.3.1.-). Catalysed by diacylglycerol O-acyltransferase / trehalose O-mycolyltransferase / mycolyltransferase Ag85: IHQ52_00065, IHQ52_03000, IHQ52_03270, IHQ52_05220, IHQ52_06265, IHQ52_10765, IHQ52_10775.

## Other genes on the map
IHQ52_03160: galactan 5-O-arabinofuranosyltransferase [K13686; EC 2.4.2.46]
IHQ52_03275: hypothetical protein [K13687; EC 2.4.2.-]
IHQ52_16600: DUF2029 domain-containing protein [K16647; EC 2.4.2.47]
IHQ52_03205: arabinosyltransferase domain-containing protein [K11385; EC 2.4.2.-]
IHQ52_03225: arabinosyltransferase domain-containing protein [K11385; EC 2.4.2.-]
IHQ52_03210: arabinosyltransferase domain-containing protein [K11386; EC 2.4.2.-]
IHQ52_03230: arabinosyltransferase domain-containing protein [K11386; EC 2.4.2.-]
IHQ52_11980: LCP family protein [K27775]

## Modules complete in this genome
Galactofuranan biosynthesis, decaprenyl phosphate + UDP-GlcNAc (+ dTDP-Rha/UDP-Galf) => GL-5 (M00888)
